Pathway: Glycerophospholipid metabolism - Dictyoglomus turgidum
KEGG pathway dtu00564
Organism: Dictyoglomus turgidum (Prokaryotes > Bacteria > Dictyoglomota > Dictyoglomus)
Genes are placed on KEGG's reference pathway by orthology. The organism may not use every step.
Only part of this genome's gene assignments is listed here.
Class: Metabolism > Lipid metabolism

[Reactions]
  Phosphatidate => CDP-diacylglycerol. CTP + Phosphatidate <=> Diphosphate + CDP-diacylglycerol (R01799, EC 2.7.7.41). Catalysed by phosphatidate cytidylyltransferase: Dtur_1198.
  sn-Glycero-3-phosphocholine => sn-Glycerol 3-phosphate + Choline. sn-Glycero-3-phosphocholine + H2O <=> Choline + sn-Glycerol 3-phosphate (R01030, EC 3.1.4.46). Catalysed by glycerophosphoryl diester phosphodiesterase: Dtur_0201.
  sn-Glycerol 3-phosphate <=> Glycerone phosphate. sn-Glycerol 3-phosphate + NAD+ <=> Glycerone phosphate + NADH + H+ (R00842, EC 1.1.1.94). Catalysed by glycerol-3-phosphate dehydrogenase (NAD(P)+): Dtur_1161.
  Glycerone phosphate => sn-Glycerol 1-phosphate. sn-Glycerol 1-phosphate + NAD+ <=> Glycerone phosphate + NADH + H+ (R05679, EC 1.1.1.261). Catalysed by glycerol-1-phosphate dehydrogenase [NAD(P)+]: Dtur_1751.
  2,3-Bis-(O-geranylgeranyl)-sn-glycerol 1-phosphate => 2,3-Bis-(O-phytanyl)-sn-glycerol 1-phosphate. 2,3-Bis-(O-phytanyl)-sn-glycerol 1-phosphate + 8 NAD+ <=> 2,3-Bis-(O-geranylgeranyl)-sn-glycerol 1-phosphate + 8 NADH + 8 H+ (R10325, EC 1.3.1.101). Catalysed by digeranylgeranylglycerophospholipid reductase: Dtur_0864.
  2,3-Bis-(O-geranylgeranyl)-sn-glycerol 1-phosphate => 2,3-Bis-(O-phytanyl)-sn-glycerol 1-phosphate. 2,3-Bis-(O-phytanyl)-sn-glycerol 1-phosphate + 8 NADP+ <=> 2,3-Bis-(O-geranylgeranyl)-sn-glycerol 1-phosphate + 8 NADPH + 8 H+ (R10326, EC 1.3.1.101). Catalysed by digeranylgeranylglycerophospholipid reductase: Dtur_0864.
  2,3-Bis-(O-geranylgeranyl)-sn-glycerol 1-phosphate => 2,3-Bis-(O-phytanyl)-sn-glycerol 1-phosphate. 2,3-Bis-(O-phytanyl)-sn-glycerol 1-phosphate + Acceptor <=> 2,3-Bis-(O-geranylgeranyl)-sn-glycerol 1-phosphate + Reduced acceptor (R10331, EC 1.3.7.11). Catalysed by digeranylgeranylglycerophospholipid reductase: Dtur_0864.
  Glycerone phosphate => sn-Glycerol 1-phosphate. sn-Glycerol 1-phosphate + NADP+ <=> Glycerone phosphate + NADPH + H+ (R05680, EC 1.1.1.261). Catalysed by glycerol-1-phosphate dehydrogenase [NAD(P)+]: Dtur_1751.
  sn-Glycerol 3-phosphate <=> Glycerone phosphate. sn-Glycerol 3-phosphate + NADP+ <=> Glycerone phosphate + NADPH + H+ (R00844, EC 1.1.1.94). Catalysed by glycerol-3-phosphate dehydrogenase (NAD(P)+): Dtur_1161.
  sn-Glycerol 3-phosphate <=> Glycerone phosphate. sn-Glycerol 3-phosphate + FAD <=> Glycerone phosphate + FADH2 (R00848, EC 1.1.5.3). Catalysed by glycerol-3-phosphate dehydrogenase: Dtur_0021.
  sn-Glycero-3-phosphoethanolamine => Ethanolamine + sn-Glycerol 3-phosphate. sn-Glycero-3-phosphoethanolamine + H2O <=> Ethanolamine + sn-Glycerol 3-phosphate (R01470, EC 3.1.4.46). Catalysed by glycerophosphoryl diester phosphodiesterase: Dtur_0201.
  CDP-diacylglycerol => Phosphatidylglycerophosphate. CDP-diacylglycerol + sn-Glycerol 3-phosphate <=> CMP + Phosphatidylglycerophosphate (R01801, EC 2.7.8.5). Catalysed by CDP-diacylglycerol---glycerol-3-phosphate 3-phosphatidyltransferase: Dtur_1463.
  Phosphatidylglycerophosphate => Phosphatidylglycerol. Phosphatidylglycerophosphate + H2O <=> Phosphatidylglycerol + Orthophosphate (R02029, EC 3.1.3.27). Catalysed by phosphatidylglycerophosphatase: Dtur_0872.
  CDP-diacylglycerol + Phosphatidylglycerol => Cardiolipin. Phosphatidylglycerol + CDP-diacylglycerol <=> Cardiolipin + CMP (R02030, EC 2.7.8.41). Catalysed by cardiolipin synthase (CMP-forming): Dtur_1117.
